Tryptophan metabolism in Paracoccidioides brasiliensis (strain ATCC MYA-826 / Pb01)
Subsystem of Path2Models BMID000000142134, a genome-scale metabolic model of Paracoccidioides brasiliensis (strain ATCC MYA-826 / Pb01). It holds 25 reactions and 20 genes.
The model assigns no subsystems; reactions are grouped by the KEGG pathway of their KEGG reaction, so a group may be only a fragment of its pathway. Arrows are two-way because the pipeline did not curate directions.

1. (S)-3-Hydroxybutanoyl-CoA hydro-lyase, EC 4.2.1.-, 4.2.1.116, 4.2.1.17, 4.2.1.55
   H2O + crotonoyl-CoA(4-) ⇌ (S)-3-hydroxybutanoyl-CoA(4-)  (intracellular)
   Genes: PAAG_06309

2. (S)-3-Hydroxybutanoyl-CoA:NAD+ oxidoreductase, EC 1.1.1.157, 1.1.1.211, 1.1.1.35
   H(+) + NADH(2-) + acetoacetyl-CoA(4-) ⇌ (S)-3-hydroxybutanoyl-CoA(4-) + NAD(+)  (intracellular)
   Genes: PAAG_06329

3. 2-oxoadipate dehydrogenase complex, EC 1.2.1.52, 1.2.4.2, 1.8.1.4, 2.3.1.61
   CoA + 2-oxoadipate(2-) + NAD(+) ⇌ NADH(2-) + CO(2) + glutaryl-CoA(5-)  (intracellular)
   Genes: PAAG_02732

4. Glutaryl-CoA:(acceptor) 2,3-oxidoreductase (decarboxylating), EC 1.3.8.6, 1.3.99.7
   CO(2) + crotonoyl-CoA(4-) + a reduced electron-transfer flavoprotein ⇌ Electron-transferring flavoprotein + glutaryl-CoA(5-)  (intracellular)
   Genes: PAAG_05984

5. Indole-3-acetaldehyde:NAD+ oxidoreductase, EC 1.2.1.3
   H2O + indole-3-acetaldehyde + NAD(+) ⇌ 2 H(+) + NADH(2-) + indole-3-acetate  (intracellular)
   Genes: PAAG_05249

6. Indole-3-acetamide amidohydrolase, EC 3.5.1.4
   H2O + indole-3-acetamide ⇌ NH4(+) + indole-3-acetate  (intracellular)
   Genes: PAAG_01184 or PAAG_04596 or PAAG_05161 or PAAG_06658

7. L-Tryptophan:oxygen oxidoreductase (deaminating), EC 1.4.3.2
   H2O + dioxygen + L-tryptophan zwitterion ⇌ NH4(+) + hydrogen peroxide + 3-(indol-3-yl)pyruvate  (intracellular)
   Genes: PAAG_05743

8. L-Tryptophan:2-oxoglutarate aminotransferase, EC 2.6.1.27
   2-oxoglutarate + L-tryptophan zwitterion ⇌ 3-(indol-3-yl)pyruvate + L-glutamate  (intracellular)
   Genes: PAAG_05743

9. 5-Hydroxy-L-tryptophan:2-oxoglutarate aminotransferase, EC 2.6.1.27
   2-oxoglutarate + 5-hydroxy-L-tryptophan zwitterion ⇌ L-glutamate + 5-Hydroxyindolepyruvate  (intracellular)
   Genes: PAAG_05743

10. 3-Hydroxy-L-kynurenine:2-oxoglutarate aminotransferase, EC 2.6.1.7
   2-oxoglutarate + 3-hydroxy-L-kynurenine zwitterion ⇌ 4-(2-amino-3-hydroxyphenyl)-2,4-dioxobutanoate + L-glutamate  (intracellular)
   Genes: PAAG_02644

11. L-Kynurenine:2-oxoglutarate aminotransferase, EC 2.6.1.7
   2-oxoglutarate + L-kynurenine zwitterion ⇌ 4-(2-aminophenyl)-2,4-dioxobutanoate + L-glutamate  (intracellular)
   Genes: PAAG_02644

12. RXN-10139.c, EC 2.6.1.-, 2.6.1.99
   pyruvate + L-tryptophan zwitterion ⇌ 3-(indol-3-yl)pyruvate + L-alanine zwitterion  (intracellular)
   Genes: PAAG_05743

13. Formylkynurenine hydrolase, EC 3.7.1.3
   H(+) + N-formylanthranilate + L-alanine zwitterion ⇌ N-formyl-L-kynurenine zwitterion + H2O  (intracellular)
   Genes: PAAG_01419

14. L-tryptophan:oxygen 2,3-oxidoreductase (decyclizing), EC 1.13.11.11, 1.13.11.52
   dioxygen + L-tryptophan zwitterion ⇌ N-formyl-L-kynurenine zwitterion  (intracellular)
   Genes: PAAG_05853 or PAAG_06866

15. L-Kynurenine hydrolase, EC 3.7.1.3
   H2O + L-kynurenine zwitterion ⇌ H(+) + anthranilate + L-alanine zwitterion  (intracellular)
   Genes: PAAG_01419

16. 3-Hydroxy-L-kynurenine hydrolase, EC 3.7.1.3
   H2O + 3-hydroxy-L-kynurenine zwitterion ⇌ H(+) + L-alanine zwitterion + 3-hydroxyanthranilate  (intracellular)
   Genes: PAAG_01419

17. R02670, EC 1.11.1.21, 1.11.1.6
   2 H(+) + 2 hydrogen peroxide + 2 superoxide + Cinnavalininate ⇌ 2 3-hydroxyanthranilate + 4 dioxygen  (intracellular)
   Genes: PAAG_01553 or PAAG_04580

18. 3-Hydroxyanthranilate:oxygen 3,4-oxidoreductase (decyclizing), EC 1.13.11.6
   H(+) + cis,cis-2-amino-3-(3-oxoprop-1-enyl)but-2-enedioate ⇌ 3-hydroxyanthranilate + dioxygen  (intracellular)
   Genes: PAAG_04757

19. melatonin:oxygen 2,3-dioxygenase (indole-decyclizing), EC 1.13.11.42, 1.13.11.52
   melatonin + dioxygen ⇌ N1-acetyl-N2-formyl-5-methoxykynuramine  (intracellular)
   Genes: PAAG_05853 or PAAG_06866

20. 5-hydroxytryptamine:oxygen 2,3-dioxygenase (indole-decyclizing), EC 1.13.11.42, 1.13.11.52
   Formyl-5-hydroxykynurenamine ⇌ serotonin + dioxygen  (intracellular)
   Genes: PAAG_05853 or PAAG_06866

21. 5-hydroxy-L-tryptophan:oxygen 2,3-dioxygenase (indole-decyclizing), EC 1.13.11.42, 1.13.11.52
   dioxygen + 5-hydroxy-L-tryptophan zwitterion ⇌ 5-hydroxy-N-formylkynurenine  (intracellular)
   Genes: PAAG_05853 or PAAG_06866

22. L-Kynurenine,NADPH:oxygen oxidoreductase (3-hydroxylating), EC 1.14.13.9
   H2O + NADP(+) + 3-hydroxy-L-kynurenine zwitterion ⇌ H(+) + L-kynurenine zwitterion + dioxygen + NADPH  (intracellular)
   Genes: PAAG_06396

23. 5-hydroxyindoleacetaldehyde:oxygen oxidoreductase, EC 1.2.3.1
   H(+) + (5-hydroxyindol-3-yl)acetate + hydrogen peroxide ⇌ (5-hydroxyindol-3-yl)acetaldehyde + H2O + dioxygen  (intracellular)
   Genes: PAAG_05249

24. 5-Hydroxyindoleacetaldehyde:NAD+ oxidoreductase, EC 1.2.1.3
   2 H(+) + NADH(2-) + (5-hydroxyindol-3-yl)acetate ⇌ (5-hydroxyindol-3-yl)acetaldehyde + H2O + NAD(+)  (intracellular)
   Genes: PAAG_05249

25. Acetyl-CoA:acetyl-CoA C-acetyltransferase, EC 2.3.1.16, 2.3.1.9
   CoA + acetoacetyl-CoA(4-) ⇌ 2 acetyl-CoA(4-)  (intracellular)
   Genes: PAAG_03447 or PAAG_07786